# Txnl4a
Organism: Mus musculus (translated from human by orthology)
Evidence: text mining, prediction, high-throughput screens or automatic expansion of pathway diagrams; not curated as such by hand
Identifier: P83877
Protein name: Thioredoxin-like protein 4A

Text-mined or predicted regulation:
Transcription factors without a cited paper, each regulates transcription of Txnl4a: Bach1, E2f6, Klf1, Klf5, Mxi1, Myc, Mycn, Nrf1, Znf207 [ReMap, DoRothEA confidence D]; Cebpa, Ctcf, Ets1, Hnf4a, Mitf, Tfap2c [PAZAR, DoRothEA confidence D]; E2f4 [ARACNe-GTEx, PAZAR, DoRothEA confidence D]; Egr1 [ENCODE-proximal, ReMap, DoRothEA confidence D]